Entner-Doudoroff pathway in Martinezella lusitana

Class: Carbohydrate metabolism. Proteins placed by automatic annotation (unreviewed entries).

Member: phosphogluconate dehydratase (EC 4.2.1.12). Genes: edd (GA0061101_101662, A0A1C3U7X6), edd (GR212_01370, A0A6L9TXD0), edd (GGD46_000010, A0A7X0M9K3)
  6-phospho-D-gluconate = 2-dehydro-3-deoxy-6-phospho-D-gluconate + H2O [RHEA:17277]
